Pathway: beta-Alanine metabolism - Staphylococcus casei
KEGG pathway scaq00410
Organism: Staphylococcus casei (Prokaryotes > Bacteria > Bacilli > Staphylococcus)
Derived from the reference map by orthology, which does not show that the pathway is active here.
Class: Metabolism > Metabolism of other amino acids

[Reactions]
  3-Oxopropanoate => Acetyl-CoA. 3-Oxopropanoate + CoA + NAD+ <=> Acetyl-CoA + CO2 + NADH + H+ (R00705, EC 1.2.1.18, 1.2.1.27). Catalysed by malonate-semialdehyde dehydrogenase (acetylating) / methylmalonate-semialdehyde dehydrogenase: QMO72_12960.
  3-Oxopropanoate => Acetyl-CoA. 3-Oxopropanoate + CoA + NADP+ <=> Acetyl-CoA + CO2 + NADPH + H+ (R00706, EC 1.2.1.18). Catalysed by malonate-semialdehyde dehydrogenase (acetylating) / methylmalonate-semialdehyde dehydrogenase: QMO72_12960.
  beta-Alanine <=> 3-Oxopropanoate. beta-Alanine + 2-Oxoglutarate <=> 3-Oxopropanoate + L-Glutamate (R00908, EC 2.6.1.19). Catalysed by 4-aminobutyrate aminotransferase / (S)-3-amino-2-methylpropionate transaminase / 5-aminovalerate transaminase: gabT (QMO72_01300).
  beta-Alanine => Pantothenate. ATP + (R)-Pantoate + beta-Alanine <=> AMP + Diphosphate + Pantothenate (R02473, EC 6.3.2.1). Catalysed by pantoate--beta-alanine ligase: panC (QMO72_01080).
  L-Aspartate => beta-Alanine. L-Aspartate <=> beta-Alanine + CO2 (R00489, EC 4.1.1.11). Catalysed by aspartate 1-decarboxylase: QMO72_05045.
  3-Ureidopropionate <=> beta-Alanine. 3-Ureidopropionate + H2O <=> beta-Alanine + CO2 + Ammonia (R00905, EC 3.5.1.6). Catalysed by beta-ureidopropionase / N-carbamoyl-L-amino-acid hydrolase: QMO72_12335.
  3-Aminopropanal => beta-Alanine. 3-Aminopropanal + NAD+ + H2O <=> beta-Alanine + NADH + H+ (R00904, EC 1.2.1.3). Catalysed by aldehyde dehydrogenase (NAD+): QMO72_01035, QMO72_04040.
  4-Aminobutyraldehyde => 4-Aminobutanoate. 4-Aminobutyraldehyde + NAD+ + H2O <=> 4-Aminobutanoate + NADH + H+ (R02549, EC 1.2.1.3). Catalysed by aldehyde dehydrogenase (NAD+): QMO72_01035, QMO72_04040.
